Pathway: Butanoate metabolism - Sphingomonas panacis
KEGG pathway span00650
Organism: Sphingomonas panacis (Prokaryotes > Bacteria > Alphaproteobacteria > Sphingomonas)
Derived from the reference map by orthology, which does not show that the pathway is active here.
Class: Metabolism > Carbohydrate metabolism

## Ketone body biosynthesis, acetyl-CoA => acetoacetate/3-hydroxybutyrate/acetone (module M00088, partly present)
Step 1: Acetyl-CoA <=> Acetoacetyl-CoA. 2 Acetyl-CoA <=> CoA + Acetoacetyl-CoA (R00238, EC 2.3.1.9). Catalysed by acetyl-CoA C-acetyltransferase: AWL63_00520, AWL63_03485, AWL63_04155, AWL63_04345, AWL63_05325, AWL63_12035, AWL63_19840, AWL63_23750, AWL63_23850.
Step 2: Acetoacetyl-CoA + Acetyl-CoA => (S)-3-Hydroxy-3-methylglutaryl-CoA. Reaction R01978. No gene is listed for this step.
Step 3: (S)-3-Hydroxy-3-methylglutaryl-CoA => Acetoacetate + Acetyl-CoA. (S)-3-Hydroxy-3-methylglutaryl-CoA <=> Acetyl-CoA + Acetoacetate (R01360, EC 4.1.3.4). Catalysed by hydroxymethylglutaryl-CoA lyase: AWL63_15735.
Step 4: Acetoacetate <=> (R)-3-Hydroxybutanoate. (R)-3-Hydroxybutanoate + NAD+ <=> Acetoacetate + NADH + H+ (R01361, EC 1.1.1.30). Catalysed by 3-hydroxybutyrate dehydrogenase: AWL63_01810, AWL63_06655.
Step 5: From the product of step 3: Acetoacetate => Acetone. Reaction R01366. No gene is listed for this step.

## Further reactions
  Succinate semialdehyde => Succinate. Succinate semialdehyde + NAD+ + H2O <=> Succinate + NADH + H+ (R00713, EC 1.2.1.16). Catalysed by succinate-semialdehyde dehydrogenase / glutarate-semialdehyde dehydrogenase: gabD (AWL63_01825), AWL63_03405, gabD (AWL63_15605), AWL63_23070.
  Succinate semialdehyde => Succinate. Succinate semialdehyde + NADP+ + H2O <=> Succinate + NADPH + H+ (R00714, EC 1.2.1.16, 1.2.1.79). Catalysed by succinate-semialdehyde dehydrogenase / glutarate-semialdehyde dehydrogenase: gabD, AWL63_03405, AWL63_23070.
  Acetoacetate <=> Acetoacetyl-CoA. Succinyl-CoA + Acetoacetate <=> Succinate + Acetoacetyl-CoA (R00410, EC 2.8.3.5). Catalysed by 3-oxoacid CoA-transferase subunit A: AWL63_07955; 3-oxoacid CoA-transferase subunit B: AWL63_07945.
  Acetoacetate => Acetoacetyl-CoA. ATP + Acetoacetate + CoA <=> AMP + Diphosphate + Acetoacetyl-CoA (R01357, EC 6.2.1.16). Catalysed by acetoacetyl-CoA synthetase: AWL63_19880.
  Propan-2-ol <=> Acetone. Propan-2-ol + NAD+ <=> Acetone + NADH + H+ (R10703, EC 1.1.1.-). Catalysed by alcohol dehydrogenase: AWL63_03305.
  Succinate <=> Fumarate. Quinone + Succinate <=> Hydroquinone + Fumarate (R02164, EC 1.3.5.1). Catalysed by succinate dehydrogenase flavoprotein subunit: AWL63_02025; succinate dehydrogenase iron-sulfur subunit: AWL63_01995; succinate dehydrogenase cytochrome b subunit: AWL63_02015; succinate dehydrogenase membrane anchor subunit: AWL63_02020.
  Pyruvate => (S)-2-Acetolactate. (S)-2-Acetolactate + CO2 <=> 2 Pyruvate (R00226, EC 2.2.1.6). Catalysed by acetolactate synthase I/II/III large subunit: AWL63_01725, AWL63_01780, AWL63_07910, AWL63_16060, AWL63_16805; acetolactate synthase I/III small subunit: AWL63_16810.
  (R)-Acetoin <=> (R,R)-Butane-2,3-diol. (R,R)-Butane-2,3-diol + NAD+ <=> (R)-Acetoin + NADH + H+ (R02946, EC 1.1.1.4). Catalysed by meso-butanediol dehydrogenase / (S,S)-butanediol dehydrogenase / diacetyl reductase: AWL63_15650.
  Diacetyl => (R)-Acetoin. (R)-Acetoin + NAD+ <=> Diacetyl + NADH + H+ (R02855, EC 1.1.1.303). Catalysed by meso-butanediol dehydrogenase / (S,S)-butanediol dehydrogenase / diacetyl reductase: AWL63_15650.
  Diacetyl => (S)-Acetoin. Diacetyl + NADH + H+ <=> (S)-Acetoin + NAD+ (R09078, EC 1.1.1.304). Catalysed by meso-butanediol dehydrogenase / (S,S)-butanediol dehydrogenase / diacetyl reductase: AWL63_15650; meso-butanediol dehydrogenase / (S,S)-butanediol dehydrogenase / diacetyl reductase: AWL63_23920.
  (S)-Acetoin <=> (S,S)-Butane-2,3-diol. (S,S)-Butane-2,3-diol + NAD+ <=> (S)-Acetoin + NADH + H+ (R03707, EC 1.1.1.76). Catalysed by meso-butanediol dehydrogenase / (S,S)-butanediol dehydrogenase / diacetyl reductase: AWL63_15650; meso-butanediol dehydrogenase / (S,S)-butanediol dehydrogenase / diacetyl reductase: AWL63_23920.
  Butanal => Butanoyl-CoA. Butanal + CoA + NAD+ <=> Butanoyl-CoA + NADH + H+ (R01172, EC 1.2.1.10). Catalysed by acetaldehyde dehydrogenase: AWL63_19820.
  Crotonoyl-CoA <=> (S)-3-Hydroxybutanoyl-CoA. (S)-3-Hydroxybutanoyl-CoA <=> Crotonoyl-CoA + H2O (R03026, EC 4.2.1.17). Catalysed by enoyl-CoA hydratase: AWL63_13475.
  (S)-3-Hydroxybutanoyl-CoA <=> Acetoacetyl-CoA. (S)-3-Hydroxybutanoyl-CoA + NAD+ <=> Acetoacetyl-CoA + NADH + H+ (R01975, EC 1.1.1.35). Catalysed by 3-hydroxyacyl-CoA dehydrogenase: AWL63_00460, AWL63_04175, AWL63_04265, AWL63_16360, AWL63_23835, AWL63_24090.
  (S)-3-Hydroxybutanoyl-CoA <=> Acetoacetyl-CoA. (S)-3-Hydroxybutanoyl-CoA + NADP+ <=> Acetoacetyl-CoA + NADPH + H+ (R01976, EC 1.1.1.157). Catalysed by 3-hydroxybutyryl-CoA dehydrogenase: AWL63_03925, AWL63_24015.
  (R)-3-Hydroxybutanoyl-CoA <=> Acetoacetyl-CoA. (R)-3-Hydroxybutanoyl-CoA + NADP+ <=> Acetoacetyl-CoA + NADPH + H+ (R01977, EC 1.1.1.36). Catalysed by acetoacetyl-CoA reductase: AWL63_03310, AWL63_05510.
  (R)-3-Hydroxybutanoyl-CoA <=> Poly-beta-hydroxybutyrate. n (R)-3-Hydroxybutanoyl-CoA <=> Poly-beta-hydroxybutyrate + n CoA (R04254, EC 2.3.1.304). Catalysed by poly[(R)-3-hydroxyalkanoate] polymerase subunit PhaC: AWL63_03340, AWL63_06680, AWL63_12040, AWL63_23000.
  Poly-beta-hydroxybutyrate <=> (R)-3-((R)-3-Hydroxybutanoyloxy)butanoate. Poly-beta-hydroxybutyrate + H2O <=> Poly[(R)-3-hydroxybutanoate]x + (R)-3-((R)-3-Hydroxybutanoyloxy)butanoate (R05118, EC 3.1.1.75). Catalysed by poly(3-hydroxybutyrate) depolymerase: AWL63_21870.
  Succinyl-CoA <=> Succinate. Succinyl-CoA + Acetate <=> Acetyl-CoA + Succinate (R10343, EC 2.8.3.18). Catalysed by succinyl-CoA:acetate CoA-transferase: AWL63_05380, AWL63_23025.
  meso-2,3-Butanediol <=> (R)-Acetoin. meso-2,3-Butanediol + NAD+ <=> (R)-Acetoin + NADH + H+ (R10505, EC 1.1.1.-). Catalysed by meso-butanediol dehydrogenase / (S,S)-butanediol dehydrogenase / diacetyl reductase: AWL63_15650; meso-butanediol dehydrogenase / (S,S)-butanediol dehydrogenase / diacetyl reductase: AWL63_23920.

## Compounds on the reference map, across all species
Pyruvate; Acetyl-CoA; L-Glutamate; 2-Oxoglutarate; Succinate; Succinyl-CoA; Fumarate; Methanol; Butanoyl-CoA; Acetoacetate; Acetone; Succinate semialdehyde; Butanoic acid; Acetoacetyl-CoA; 4-Aminobutanoate; (S)-3-Hydroxy-3-methylglutaryl-CoA; (R)-Malate; Diacetyl; (R)-Acetoin; Crotonoyl-CoA; 4-Hydroxybutanoic acid; (R)-3-Hydroxybutanoate; (S)-3-Hydroxybutanoyl-CoA; Maleic acid; Butanal; (S)-Acetoin; Propan-2-ol; Vinylacetyl-CoA; Glutaconyl-1-CoA; Butanoylphosphate; 2-Hydroxyglutarate; (R,R)-Butane-2,3-diol; (S,S)-Butane-2,3-diol; 2-Hydroxyglutaryl-CoA; (R)-3-Hydroxybutanoyl-CoA; (R)-3-((R)-3-Hydroxybutanoyloxy)butanoate; (S)-2-Acetolactate; 1-Butanol; Poly-beta-hydroxybutyrate; 3-Butynoate; 3-Butyn-1-al; 3-Butyn-1-ol; 4-Hydroxybutyryl-CoA; Methyl acetate; meso-2,3-Butanediol; Propane; Butane

## Related pathways
  Glycolysis / Gluconeogenesis; Citrate cycle (TCA cycle); Alanine, aspartate and glutamate metabolism; Arginine and proline metabolism; Pyruvate metabolism; Vitamin B6 metabolism
